EMBL GEMs Streptococcus ictaluri 707 05: Valine, leucine, and isoleucine metabolism
Organism: Streptococcus ictaluri 707 05
4 reactions and 1 gene.
The model file names no subsystems; reactions are grouped by the subsystem or pathway that their identifiers have in BiGG, VMH, KEGG or MetaCyc, so a group may be only a fragment of its pathway.

1. Isoleucine transaminase, EC 2.6.1.42
   2-Oxoglutarate + L-Isoleucine <=> (S)-3-Methyl-2-oxopentanoate + L-Glutamate  (cytosol)
   Genes: WP_008089297.1

2. Leucine transaminase, EC 2.6.1.67
   2-Oxoglutarate + L-Leucine <=> 4-Methyl-2-oxopentanoate + L-Glutamate  (cytosol)
   Genes: WP_008089297.1

3. Valine transaminase, EC 2.6.1.6
   2-Oxoglutarate + L-Valine <=> 3-Methyl-2-oxobutanoate + L-Glutamate  (cytosol)
   Genes: WP_008089297.1

4. L-threonine deaminase, EC 4.3.1.19
   L-Threonine => 2-Oxobutanoate + Ammonium  (cytosol)